# Protein biosynthesis > aminoacyl-tRNA synthetase activities > valine-tRNA ligase

Organism: Brassica oleracea
Source: MapMan bin assignment (PLAZA 5.0)

Genes assigned to this bin (6):
BolC3t19544H, BolC5t30002H, BolC7t42520H, BolC8t49300H, BolC8t52110H, BolC9t58869H

Identifier: 17.2.22
Parent bin: Protein biosynthesis > aminoacyl-tRNA synthetase activities
